# 676714314 targets

Organism: Sisymbrium irio
Source: PlantRegMap
Method: promoter scan with the factor's binding motif, no further support

Genes with the motif in their promoter (719):
676695262, 676695374, 676695488, 676695538, 676695568, 676695702, 676695728, 676695754, 676695794, 676695850, 676695960, 676695966, 676696046, 676696052, 676696144, 676696178, 676696292, 676696310, 676696356, 676696358, 676696448, 676696484, 676696520, 676696532, 676696576,
676696632, 676696680, 676696746, 676696904, 676696918, 676696928, 676697120, 676697216, 676697332, 676697362, 676697406, 676697540, 676697570, 676697834, 676697934, 676697976, 676698054, 676698100, 676698234, 676698540, 676698750, 676698780, 676698792, 676699122, 676699300,
676699404, 676699430, 676699812, 676700034, 676700294, 676700312, 676700416, 676700478, 676700546, 676700672, 676700694, 676700750, 676700890, 676700968, 676701150, 676701394, 676701532, 676701588, 676701620, 676701744, 676701766, 676702040, 676702176, 676702252, 676702304,
676702390, 676702710, 676702752, 676703072, 676703134, 676703210, 676703252, 676703490, 676703654, 676703678, 676703710, 676703822, 676703842, 676704026, 676704100, 676704342, 676704472, 676704540, 676704588, 676704694, 676704836, 676704862, 676704888, 676705120, 676705286,
676705348, 676705494, 676705572, 676705754, 676705816, 676705890, 676705928, 676706258, 676706336, 676706576, 676706580, 676706640, 676706908, 676706928, 676706972, 676707112, 676707116, 676707118, 676707262, 676707362, 676707398, 676707482, 676707498, 676707502, 676707508,
676707562, 676707580, 676707700, 676707726, 676707822, 676707824, 676707966, 676708152, 676708188, 676708654, 676708660, 676709152, 676709390, 676709430, 676709536, 676709576, 676709764, 676709874, 676710124, 676710126, 676710158, 676710228, 676710264, 676710344, 676710544,
676711240, 676711242, 676711344, 676711480, 676711614, 676711636, 676711854, 676711870, 676712018, 676712034, 676712296, 676712428, 676712584, 676712612, 676712650, 676712680, 676713226, 676713436, 676713474, 676713490, 676713672, 676713738, 676713780, 676713948, 676714062,
676714222, 676714278, 676714772, 676714838, 676714876, 676715088, 676715486, 676715606, 676715608, 676715714, 676715740, 676715812, 676715832, 676716050, 676716442, 676716480, 676716602, 676716624, 676716820, 676717340, 676717368, 676717474, 676717512, 676717534, 676717626,
676717840, 676718126, 676718138, 676718368, 676718372, 676718382, 676718580, 676718912, 676718990, 676719050, 676719166, 676719368, 676719738, 676719914, 676720168, 676720374, 676720446, 676720522, 676720674, 676720726, 676720866, 676721234, 676721430, 676721492, 676721502,
676721518, 676721892, 676721918, 676721940, 676721986, 676722124, 676722702, 676722712, 676722780, 676722840, 676722848, 676722884, 676722908, 676722972, 676722984, 676723204, 676723422, 676723820, 676723922, 676723936, 676724162, 676724250, 676724406, 676724578, 676724612,
676724996, 676725000, 676725054, 676725198, 676725202, 676725342, 676725578, 676725580, 676725668, 676725730, 676725766, 676726206, 676726350, 676726370, 676726678, 676726962, 676727070, 676727272, 676727330, 676727420, 676727454, 676727550, 676727606, 676727670, 676727828,
676727954, 676727956, 676728082, 676728164, 676728296, 676728850, 676729166, 676729452, 676729582, 676729720, 676730048, 676730174, 676730342, 676730374, 676730610, 676730944, 676731278, 676731286, 676731326, 676731330, 676731540, 676731674, 676731882, 676731900, 676731996,
676732108, 676732312, 676732492, 676732594, 676732600, 676732628, 676733154, 676733184, 676733790, 676733982, 676734182, 676734248, 676734264, 676734282, 676734284, 676734450, 676734452, 676734608, 676734624, 676734630, 676735042, 676735050, 676735194, 676736002, 676736050,
676736342, 676736344, 676736570, 676736874, 676737050, 676737108, 676737114, 676737182, 676737208, 676737308, 676737310, 676737372, 676737574, 676737842, 676738020, 676738260, 676738372, 676738380, 676738638, 676738850, 676738874, 676739042, 676739190, 676739608, 676739642,
676739956, 676740226, 676740310, 676740624, 676741016, 676741374, 676741860, 676741910, 676741964, 676742486, 676742500, 676742514, 676742570, 676742572, 676742574, 676742576, 676742608, 676742630, 676742632, 676743212, 676743396, 676743510, 676743512, 676743524, 676743578,
676743980, 676744264, 676744378, 676744516, 676744724, 676744968, 676745002, 676745224, 676745244, 676745278, 676745738, 676745860, 676745888, 676745904, 676746224, 676746284, 676746654, 676746824, 676747060, 676747062, 676747066, 676747162, 676747240, 676747290, 676747494,
676747542, 676747740, 676747810, 676747862, 676748178, 676748182, 676748282, 676748464, 676748504, 676748524, 676748986, 676749014, 676749074, 676749302, 676749448, 676749462, 676749572, 676749630, 676749642, 676749774, 676749856, 676749958, 676750070, 676750348, 676750896,
676750956, 676751574, 676751576, 676751650, 676751706, 676751814, 676751978, 676752292, 676752384, 676752430, 676752484, 676752616, 676752710, 676753288, 676753468, 676753744, 676754170, 676754378, 676754726, 676754788, 676755036, 676755428, 676755652, 676755654, 676755842,
676756092, 676756460, 676756582, 676756640, 676756902, 676756928, 676756930, 676756954, 676757020, 676757192, 676757324, 676757348, 676757464, 676757488, 676757794, 676757846, 676758228, 676758790, 676758806, 676758916, 676758966, 676758970, 676759132, 676759462, 676759630,
676760228, 676760308, 676760398, 676760476, 676760604, 676760710, 676760794, 676761000, 676761324, 676761376, 676761478, 676761626, 676761902, 676761926, 676761928, 676762042, 676762064, 676762104, 676762162, 676762364, 676762366, 676762428, 676762514, 676762696, 676763018,
676763036, 676763686, 676764238, 676764474, 676764476, 676764672, 676765060, 676765082, 676765164, 676765290, 676765396, 676765588, 676765858, 676766226, 676766228, 676766352, 676766586, 676766600, 676766772, 676766988, 676767046, 676767070, 676767078, 676767250, 676767268,
676767380, 676767632, 676767772, 676767848, 676767868, 676768078, 676768154, 676768164, 676768434, 676768486, 676768658, 676768912, 676768974, 676769272, 676769606, 676769608, 676769818, 676769820, 676770236, 676770256, 676770274, 676770306, 676770448, 676770522, 676770668,
676770838, 676770918, 676771018, 676771096, 676771402, 676771740, 676771838, 676771968, 676772130, 676772288, 676772366, 676772416, 676772458, 676772582, 676772810, 676773224, 676773338, 676773544, 676773618, 676773676, 676773730, 676773776, 676773824, 676774022, 676774672,
676775400, 676775682, 676775688, 676775946, 676775984, 676775996, 676776110, 676776684, 676776764, 676776768, 676776770, 676776818, 676776872, 676777050, 676777054, 676777146, 676777212, 676777412, 676777568, 676777660, 676777684, 676778172, 676778200, 676778214, 676778240,
676778312, 676778328, 676778348, 676778418, 676778758, 676778760, 676778812, 676778844, 676778866, 676779036, 676779090, 676779124, 676779216, 676779532, 676779594, 676779680, 676779696, 676779950, 676779962, 676780358, 676780474, 676780542, 676780800, 676780958, 676780982,
676781024, 676781026, 676781290, 676781342, 676781516, 676781774, 676782206, 676782232, 676782436, 676782440, 676782858, 676783218, 676783342, 676783500, 676783728, 676784024, 676784658, 676784670, 676784822, 676784882, 676784928, 676785152, 676785336, 676785528, 676785578,
676785786, 676785814, 676785844, 676785852, 676785862, 676785952, 676785992, 676786074, 676786586, 676787114, 676787170, 676787270, 676787434, 676787550, 676787614, 676787638, 676787684, 676787756, 676787768, 676787800, 676787950, 676787952, 676788284, 676788482, 676788512,
676788724, 676788736, 676788934, 676789542, 676789606, 676789692, 676789696, 676789816, 676789838, 676789928, 676790084, 676790282, 676790738, 676790808, 676790810, 676790848, 676790902, 676791232, 676791234, 676791296, 676791354, 676791394, 676791552, 676791568, 676791770,
676792114, 676792172, 676792494, 676793104, 676793132, 676793184, 676793200, 676793264, 676793672, 676793716, 676793908, 676793910, 676794126, 676794330, 676794682, 676794708, 676794852, 676794908, 676795040
